Tetrahydrofolate biosynthesis in Sphingomonas melonis

Class: Cofactor biosynthesis. Proteins placed by automatic annotation (unreviewed entries).

Sub-pathway: 5,6,7,8-tetrahydrofolate from 7,8-dihydrofolate
Step 1 of 1: dihydrofolate reductase (EC 1.5.1.3). Genes: HD841_002396 (A0A7Y9FNQ3)
  (6S)-5,6,7,8-tetrahydrofolate + NADP(+) = 7,8-dihydrofolate + NADPH + H(+) [RHEA:15009]

Not placed at a step:
Other members. Genes: HD841_000648 (A0A7Y9K1F7)
